One subsystem of AGORA2 Enterococcus faecalis ERR2230129, a genome-scale metabolic model of Enterococcus faecalis ERR2230129, version 2.01: 4 reactions and 4 genes.

- Acetoacetate + ATP + CoA => Acetoacetyl-CoA + AMP + Diphosphate in the cytosol. Acetoacetyl Coenzyme A:Acetate Coa-Transferase (EC 6.2.1.16), encoded by unknown gene and ERR2230129.contigs.RAST.CDS.2552.
- 2-Oxobutanoate + CoA => Formate + Propanoyl-CoA in the cytosol. 2-Oxobutanoate formate lyase (EC 2.3.1.54), encoded by ERR2230129.contigs.RAST.CDS.2140.
- phosphate + Propanoyl-CoA => CoA + Propanoyl phosphate in the cytosol. Phosphate acetyltransferase (EC 2.3.1.8), encoded by ERR2230129.contigs.RAST.CDS.1094.
- ADP + Propanoyl phosphate <=> ATP + Propionate in the cytosol. Propionate kinase (EC 2.7.2.1), encoded by ERR2230129.contigs.RAST.CDS.950.

Subsystem: Propanoate metabolism